Organism: Lachnotalea glycerini. Proteins placed by automatic annotation (unreviewed entries).

Sub-pathway: phosphatidylglycerol from CDP-diacylglycerol
Step 1 of 2: CDP-diacylglycerol--glycerol-3-phosphate 1-phosphatidyltransferase (EC 2.7.8.5). Genes: pgsA (CG710_013905, A0A255IP95)
  a CDP-1,2-diacyl-sn-glycerol + sn-glycerol 3-phosphate = a 1,2-diacyl-sn-glycero-3-phospho-(1'-sn-glycero-3'-phosphate) + CMP + H(+) [RHEA:12593]

Pathway: phosphatidylglycerol biosynthesis (phospholipid metabolism) in Lachnotalea glycerini.
